A KEGG organism pathway
Organism: Ruminiclostridium herbifermentans (Prokaryotes > Bacteria > Clostridia > Ruminiclostridium)
The steps and any description are KEGG's general ones. This genome's genes are matched to them by orthology.

## Genes
- mfd (EHE19_002555): transcription-repair coupling factor [K03723; EC 5.6.2.4]
- uvrA (EHE19_007940): excinuclease ABC subunit UvrA [K03701]
- EHE19_015180: SAM-dependent methyltransferase [K03701]
- uvrB (EHE19_007035): excinuclease ABC subunit UvrB [K03702]
- uvrC (EHE19_004050): excinuclease ABC subunit UvrC [K03703]
- pcrA (EHE19_003600): DNA helicase PcrA [K03657; EC 5.6.2.4]
- EHE19_010690: ATP-dependent helicase [K03657; EC 5.6.2.4]
- EHE19_018710: AAA family ATPase [K03657; EC 5.6.2.4]
- polA (EHE19_008145): DNA polymerase I [K02335; EC 2.7.7.7]
- ligA (EHE19_008575): NAD-dependent DNA ligase LigA [K01972; EC 6.5.1.2]
- EHE19_010700: ATP-dependent DNA helicase [K10844; EC 5.6.2.3]

This pathway is Nucleotide excision repair - Ruminiclostridium herbifermentans.
KEGG pathway rher03420
Class: Genetic Information Processing > Replication and repair
